Organism: Punica granatum
Source: MapMan bin assignment (PLAZA 5.0)

Alpha (4):
PGR031G0893, PGR142G4423, PGR119G1594, PGR031G3452

Beta (6):
PGR042G3912, PGR042G2339, PGR104G0002, PGR004G0832, PGR042G3951, PGR015G0006

MapMan bin: Carbohydrate metabolism > starch metabolism > degradation > hydrolysis and phosphorolysis > amylase activities
Identifier: 3.2.3.3.1
Parent bin: Carbohydrate metabolism > starch metabolism > degradation > hydrolysis and phosphorolysis
Child terms with annotated genes: Carbohydrate metabolism > starch metabolism > degradation > hydrolysis and phosphorolysis > amylase activities > alpha amylase (4); Carbohydrate metabolism > starch metabolism > degradation > hydrolysis and phosphorolysis > amylase activities > beta amylase (6)
